One subsystem of EMBL GEMs Tessaracoccus bendigoensis DSM 12906, a genome-scale metabolic model of Tessaracoccus bendigoensis DSM 12906: 10 reactions and 3 genes.
The model file names no subsystems; reactions are grouped by the subsystem or pathway that their identifiers have in BiGG, VMH, KEGG or MetaCyc, so a group may be only a fragment of its pathway.

- H2O + Two linked disacharide pentapeptide and tripeptide murein units (uncrosslinked, middle of chain) => D-Alanine + Two linked disacharide tetrapeptide and tripeptide murein units (uncrosslinked, middle of chain) in the periplasm. Murein D,D-carboxypeptidase (murein5p3p) (periplasm) (EC 3.4.16.4), encoded by WP_084189480.1.
- 2 Undecaprenyl-diphospho-N-acetylmuramoyl-(N-acetylglucosamine)-L-ala-D-glu-meso-2,6-diaminopimeloyl-D-ala-D-ala [cytosol] => 2 H+ [cytosol] + 2 Undecaprenyl diphosphate [cytosol] + Two linked disacharide pentapeptide murein units (uncrosslinked, middle of chain) [periplasm]. Murein polymerizing transglycosylase, encoded by WP_073187753.1.
- Two linked disacharide pentapeptide murein units (uncrosslinked, middle of chain) => D-Alanine + Two disacharide linked murein units, pentapeptide crosslinked tetrapeptide (A2pm->D-ala) (middle of chain) in the periplasm. Murein crosslinking transpeptidase 1A:(A2pm->D-ala) (periplasm), encoded by WP_073189742.1.
- H2O + Two disacharide linked murein units, pentapeptide crosslinked tetrapeptide (A2pm->D-ala) (middle of chain) => D-Alanine + Two disacharide linked murein units, tetrapeptide corsslinked tetrapeptide (A2pm->D-ala) (middle of chain) in the periplasm. Murein D,D-carboxypeptidase (murein5px4p) (periplasm) (EC 3.4.16.4), encoded by WP_084189480.1.
- Two linked disacharide pentapeptide murein units (uncrosslinked, middle of chain) => D-Alanyl-D-alanine + Two disacharide linked murein units, pentapeptide corsslinked tripeptide (A2pm->A2pm) (middle of chain) in the periplasm. Murein crosslinking transpeptidase 1B:(A2pm->A2pm) (periplasm), encoded by WP_073189742.1.
- H2O + Two linked disacharide pentapeptide murein units (uncrosslinked, middle of chain) => D-Alanine + Two linked disacharide pentapeptide and tetrapeptide murein units (uncrosslinked, middle of chain) in the periplasm. Murein D,D-carboxypeptidase (murein5p5p) (periplasm) (EC 3.4.16.4), encoded by WP_084189480.1.
- H2O + Two linked disacharide pentapeptide and tetrapeptide murein units (uncrosslinked, middle of chain) => D-Alanine + Two linked disacharide tetrapeptide murein units (uncrosslinked, middle of chain) in the periplasm. Murein D,D-carboxypeptidase (murein5p4p) (periplasm) (EC 3.4.16.4), encoded by WP_084189480.1.
- Undecaprenyl-diphospho-N-acetylmuramoyl-(N-acetylglucosamine)-L-ala-D-glu-meso-2,6-diaminopimeloyl-D-ala-D-ala [cytosol] + Two linked disacharide pentapeptide murein units (uncrosslinked, middle of chain) [periplasm] => H+ [cytosol] + Undecaprenyl diphosphate [cytosol] + Three linked disacharide pentapeptide murein units (uncrosslinked, middle of chain) [periplasm]. Murein polymerizing transglycosylase 2 (three linked units), no gene assigned.
- Three linked disacharide pentapeptide murein units (uncrosslinked, middle of chain) => 2 D-Alanine + Three disacharide linked murein units (pentapeptide crosslinked tetrapeptide (A2pm->D-ala) tetrapeptide corsslinked tetrapeptide (A2pm->D-ala)) (middle of chain) in the periplasm. Murein crosslinking transpeptidase 1A:(A2pm->D-ala) (periplasm), encoded by WP_073189742.1.
- H2O + Three disacharide linked murein units (pentapeptide crosslinked tetrapeptide (A2pm->D-ala) tetrapeptide corsslinked tetrapeptide (A2pm->D-ala)) (middle of chain) => D-Alanine + Three disacharide linked murein units (tetrapeptide crosslinked tetrapeptide (A2pm->D-ala) & tetrapeptide corsslinked tetrapeptide (A2pm->D-ala)) (middle of chain) in the periplasm. Murein D,D-carboxypeptidase (murein5px4px4p) (periplasm) (EC 3.4.16.4), encoded by WP_084189480.1.

Subsystem: Murein Biosynthesis